IMP biosynthesis via salvage pathway in Marinithermus hydrothermalis DSM 14884

Class: Purine metabolism. Proteins placed by automatic annotation (unreviewed entries).

Sub-pathway: IMP from hypoxanthine
Step 1 of 1: hypoxanthine phosphoribosyltransferase (EC 2.4.2.8). Genes: Marky_2089 (F2NN75)
  IMP + diphosphate = hypoxanthine + 5-phospho-alpha-D-ribose 1-diphosphate [RHEA:17973]
  GMP + diphosphate = guanine + 5-phospho-alpha-D-ribose 1-diphosphate [RHEA:25424]
